Viral life cycle - HIV-1 - Polaribacter litorisediminis
KEGG pathway plit03250
Organism: Polaribacter litorisediminis (Prokaryotes > Bacteria > Bacteroidota > Polaribacter)
The steps and any description are KEGG's general ones. This genome's genes are matched to them by orthology.
Class: Genetic Information Processing > Information processing in viruses

Genes
* K8354_08525: peptidylprolyl isomerase [K03767; EC 5.2.1.8]
* K8354_09190: peptidylprolyl isomerase [K03767; EC 5.2.1.8]
